MapMan bin: DNA damage response > base excision repair (BER) > DNA ligase (LIG1)
Species: Pisum sativum
Database: MapMan bin assignment (PLAZA 5.0)
Identifier: 14.5.5
Parent bin: DNA damage response > base excision repair (BER)

Genes assigned to this bin (1):
- Psat7g191720
